Organism: Terribacillus goriensis MP602, genome GCF_000725365.1 (Bacilli); 3 of 18 orthologous groups of one pathway present.

- VirB4, Type IV secretion system ATPase VirB4 (COG3451): GZ22_RS17640 (WP_051748604.1, 660 aa)
- VirD4, Type IV secretion/DNA transfer system ATPase VirD4/TraG/TraD (COG3505): GZ22_RS17600 (WP_084160849.1, 551 aa)
- TraF, Type IV secretion/DNA transfer system protease TraF (COG4959): GZ22_RS12050 (WP_038562853.1, 175 aa)
Not found in this genome: VirB1 (COG6031), VirB2 (COG3838), VirB3 (COG3702), VirB5 (COG6032), VirB6 (COG3704), VirB7 (COG6033), VirB8 (COG3736), VirB9 (COG3504), VirB10 (COG2948), VirB11 (COG0630), VirD2 (COG3843), VirJ (COG3946), TrbD (COG5268), TrbF (COG3701), TrbL (COG3846)

Pathway or system: Type IV secretion system.
